Pathway: Glycerophospholipid metabolism - Burkholderia mayonis
KEGG pathway buu00564
Organism: Burkholderia mayonis (Prokaryotes > Bacteria > Betaproteobacteria > Burkholderia)
Derived from the reference map by orthology, which does not show that the pathway is active here.
Class: Metabolism > Lipid metabolism

Phosphatidylcholine (PC) biosynthesis, PE => PC (module M00091, complete in this genome):
1. Phosphatidylethanolamine => Phosphatidyl-N-methylethanolamine. S-Adenosyl-L-methionine + Phosphatidylethanolamine <=> S-Adenosyl-L-homocysteine + Phosphatidyl-N-methylethanolamine (R02056, EC 2.1.1.17). Catalysed by phosphatidylethanolamine/phosphatidyl-N-methylethanolamine N-methyltransferase: WS70_12680.
2. Phosphatidyl-N-methylethanolamine => Phosphatidyl-N-dimethylethanolamine. S-Adenosyl-L-methionine + Phosphatidyl-N-methylethanolamine <=> S-Adenosyl-L-homocysteine + Phosphatidyl-N-dimethylethanolamine (R03424, EC 2.1.1.71). Catalysed by phosphatidylethanolamine/phosphatidyl-N-methylethanolamine N-methyltransferase: WS70_12680.
3. Phosphatidyl-N-dimethylethanolamine => Phosphatidylcholine. S-Adenosyl-L-methionine + Phosphatidyl-N-dimethylethanolamine <=> S-Adenosyl-L-homocysteine + Phosphatidylcholine (R01320, EC 2.1.1.71). Catalysed by phosphatidylethanolamine/phosphatidyl-N-methylethanolamine N-methyltransferase: WS70_12680.

Phosphatidylethanolamine (PE) biosynthesis, PA => PS => PE (module M00093, complete in this genome):
1. Phosphatidate => CDP-diacylglycerol. CTP + Phosphatidate <=> Diphosphate + CDP-diacylglycerol (R01799, EC 2.7.7.41). Catalysed by phosphatidate cytidylyltransferase: WS70_06895.
2. CDP-diacylglycerol => Phosphatidylserine. CDP-diacylglycerol + L-Serine <=> CMP + Phosphatidylserine (R01800, EC 2.7.8.8). Catalysed by CDP-diacylglycerol---serine O-phosphatidyltransferase: WS70_11780.
3. Phosphatidylserine => Phosphatidylethanolamine. Phosphatidylserine <=> Phosphatidylethanolamine + CO2 (R02055, EC 4.1.1.65). Catalysed by phosphatidylserine decarboxylase: WS70_11785.

Further reactions:
  1,2-Diacyl-sn-glycerol => Phosphatidate. ATP + 1,2-Diacyl-sn-glycerol <=> ADP + Phosphatidate (R02240, EC 2.7.1.107). Catalysed by diacylglycerol kinase (ATP): WS70_11840.
  Phosphatidylcholine => Choline phosphate + 1,2-Diacyl-sn-glycerol. Phosphatidylcholine + H2O <=> 1,2-Diacyl-sn-glycerol + Choline phosphate (R01312, EC 3.1.4.3). Catalysed by phospholipase C: WS70_05695, WS70_09610, WS70_15755, WS70_21180, WS70_24375.
  sn-Glycero-3-phosphocholine => sn-Glycerol 3-phosphate + Choline. sn-Glycero-3-phosphocholine + H2O <=> Choline + sn-Glycerol 3-phosphate (R01030, EC 3.1.4.46). Catalysed by glycerophosphoryl diester phosphodiesterase: ugpQ (WS70_01835), WS70_13825.
  sn-Glycerol 3-phosphate <=> Glycerone phosphate. sn-Glycerol 3-phosphate + NAD+ <=> Glycerone phosphate + NADH + H+ (R00842, EC 1.1.1.94). Catalysed by glycerol-3-phosphate dehydrogenase (NAD(P)+): WS70_15210.
  1-Acyl-sn-glycerol 3-phosphate => Phosphatidate. Phosphatidate + CoA <=> 1-Acyl-sn-glycerol 3-phosphate + Acyl-CoA (R02241, EC 2.3.1.51). Catalysed by 1-acyl-sn-glycerol-3-phosphate acyltransferase: WS70_13700, WS70_14415.
  sn-Glycerol 3-phosphate <=> Glycerone phosphate. sn-Glycerol 3-phosphate + NADP+ <=> Glycerone phosphate + NADPH + H+ (R00844, EC 1.1.1.94). Catalysed by glycerol-3-phosphate dehydrogenase (NAD(P)+): WS70_15210.
  sn-Glycerol 3-phosphate <=> Glycerone phosphate. sn-Glycerol 3-phosphate + FAD <=> Glycerone phosphate + FADH2 (R00848, EC 1.1.5.3). Catalysed by glycerol-3-phosphate dehydrogenase: WS70_14320; glycerol-3-phosphate dehydrogenase subunit C: WS70_26605.
  sn-Glycerol 3-phosphate => 1-Acyl-sn-glycerol 3-phosphate. Acyl phosphate + sn-Glycerol 3-phosphate <=> 1-Acyl-sn-glycerol 3-phosphate + Orthophosphate (R12241, EC 2.3.1.275). Catalysed by acyl phosphate:glycerol-3-phosphate acyltransferase: WS70_04320.
  Phosphatidylethanolamine => Ethanolamine phosphate + 1,2-Diacyl-sn-glycerol. Phosphatidylethanolamine + H2O <=> 1,2-Diacyl-sn-glycerol + Ethanolamine phosphate (R02052, EC 3.1.4.3). Catalysed by phospholipase C: WS70_05695, WS70_09610, WS70_15755, WS70_21180, WS70_24375.
  Ethanolamine <=> Acetaldehyde. Ethanolamine <=> Acetaldehyde + Ammonia (R00749, EC 4.3.1.7). Catalysed by ethanolamine ammonia-lyase large subunit: WS70_00715; ethanolamine ammonia-lyase small subunit: WS70_00720.
  sn-Glycero-3-phosphoethanolamine => Ethanolamine + sn-Glycerol 3-phosphate. sn-Glycero-3-phosphoethanolamine + H2O <=> Ethanolamine + sn-Glycerol 3-phosphate (R01470, EC 3.1.4.46). Catalysed by glycerophosphoryl diester phosphodiesterase: ugpQ, WS70_13825.
  CDP-diacylglycerol => Phosphatidylglycerophosphate. CDP-diacylglycerol + sn-Glycerol 3-phosphate <=> CMP + Phosphatidylglycerophosphate (R01801, EC 2.7.8.5). Catalysed by CDP-diacylglycerol---glycerol-3-phosphate 3-phosphatidyltransferase: WS70_05585.
  Phosphatidylglycerophosphate => Phosphatidylglycerol. Phosphatidylglycerophosphate + H2O <=> Phosphatidylglycerol + Orthophosphate (R02029, EC 3.1.3.27). Catalysed by phosphatidylglycerophosphatase A: WS70_02975.
  Phosphatidylglycerol => 1,2-Diacyl-sn-glycerol + 1,2-Diacyl-sn-glycerol. Phosphatidylglycerol + H2O <=> 1,2-Diacyl-sn-glycerol + sn-Glycerol 3-phosphate (R02027, EC 3.1.4.3). Catalysed by phospholipase C: WS70_05695, WS70_09610, WS70_15755, WS70_21180, WS70_24375.
  Phosphatidylglycerol => Cardiolipin. 2 Phosphatidylglycerol <=> Cardiolipin + Glycerol (R07390, EC 2.7.8.-). Catalysed by cardiolipin synthase A/B: WS70_06800, WS70_14510.
  Phosphatidylglycerol => Cardiolipin. Phosphatidylglycerol + Phosphatidylethanolamine <=> Cardiolipin + Ethanolamine (R11062, EC 2.7.8.-). Catalysed by cardiolipin synthase C: WS70_26895.

Modules complete in this genome:
  Phosphatidylcholine (PC) biosynthesis, PE => PC (M00091)
  Phosphatidylethanolamine (PE) biosynthesis, PA => PS => PE (M00093)
